Organism: Sodalis praecaptivus. Proteins placed by automatic annotation (unreviewed entries).

Sub-pathway: protein N(6)-(lipoyl)lysine from lipoate
Step 1 of 2: lipoate--protein ligase (EC 6.3.1.20). Genes: lplA (Sant_2068, W0HTF1)
  L-lysyl-[lipoyl-carrier protein] + (R)-lipoate + ATP = N(6)-[(R)-lipoyl]-L-lysyl-[lipoyl-carrier protein] + AMP + diphosphate + H(+) [RHEA:49288]

Pathway: protein lipoylation via exogenous pathway (protein modification) in Sodalis praecaptivus.
